EMBL GEMs Hahella chejuensis KCTC 2396: Lysine metabolism
Organism: Hahella chejuensis KCTC 2396
16 reactions and 10 genes.
The model file names no subsystems; reactions are grouped by the subsystem or pathway that their identifiers have in BiGG, VMH, KEGG or MetaCyc, so a group may be only a fragment of its pathway.

reaction | equation | compartment | EC | gene rule | PMID
Lysine oxygenase | L-Lysine + O2 → CO2 + H+ + H2O + 5-Aminopentanamide | cytosol | 1.13.12.2 | WP_011395886.1 | -
APENTAMAH | H2O + 5-Aminopentanamide → 5-Aminopentanoate + Ammonia | cytosol | 3.5.1.30 | WP_011395941.1 | -
5-aminopentanoate:2-oxoglutarate aminotransferase | 2-Oxoglutarate + 5-Aminopentanoate ⇌ L-Glutamate + 5-Oxopentanoate | cytosol | 2.6.1.48 | - | -
2 aminoadipate transaminase | L-Glutamate + 2 Oxoadipate ⇌ 2-Oxoglutarate + L 2 Aminoadipate | cytosol | 2.6.1.39 | - | -
D Lysine2 oxoglutarate aminotransferase | 2-Oxoglutarate + D-Lysine ⇌ D-Glutamate + 6-Amino-2-oxohexanoate | cytosol | - | - | -
PPD2CSPp spontaneous cyclization reaction | 6-Amino-2-oxohexanoate ⇌ H2O + Delta1-Piperideine-2-carboxylate | cytosol | - | - | -
L PipecolateNADP 2 oxidoreductase | H+ + NADPH + Delta1-Piperideine-2-carboxylate → NADP+ + L-Pipecolate | cytosol | 1.5.1.21 | - | -
L Pipecolateoxygen 1 6 oxidoreductase | O2 + L-Pipecolate → H+ + Hydrogen peroxide + 2,3,4,5-Tetrahydropyridine-2-carboxylate | cytosol | 1.5.3.7 | - | -
AAPSAS | H+ + H2O + 2,3,4,5-Tetrahydropyridine-2-carboxylate ⇌ L 2 Aminoadipate 6 semialdehyde | cytosol | 1.2.1.31, 1.4.1.18 | - | -
L-aminoadipate-semialdehyde dehydrogenase (NADH) | H2O + NAD+ + L 2 Aminoadipate 6 semialdehyde → 2 H+ + NADH + L 2 Aminoadipate | cytosol | 1.2.1.31 | WP_011395421.1 | -
Glutarate-semialdehyde:NAD+ oxidoreductase | H2O + NAD+ + 5-Oxopentanoate → 2 H+ + NADH + Glutarate | cytosol | 1.2.1.20 | WP_011396075.1 or WP_011399294.1 or WP_011400022.1 | -
Glutaryl-CoA synthetase | ATP + CoA + Glutarate → ADP + Phosphate + Glutaryl-CoA | cytosol | 6.2.1.6 | WP_011398503.1 | -
Glutaryl-CoA dehydrogenase (citosol) | FAD + H+ + Glutaryl-CoA → Crotonoyl-CoA + CO2 + FADH2 | cytosol | 1.3.99.7 | WP_011399828.1 | -
Lysine racemase | L-Lysine ⇌ D-Lysine | cytosol | 5.1.1.9 | - | -
2 Oxoadipatelipoamde 2 oxidoreductase decarboxylating and acceptor succinylating | H+ + 2 Oxoadipate + Lipoamide → CO2 + S-Glutaryldihydrolipoamide | cytosol | 1.2.4.2 | WP_011398506.1 | -
Glutaryl CoAdihydrolipoamide S succinyltransferase | CoA + S-Glutaryldihydrolipoamide → Dihydrolipoamide + Glutaryl-CoA | cytosol | 2.3.1.61 | WP_011398507.1 | -